Nitrogen metabolism in unclassified Clostridiales 5 (metagenomic species pangenome msp_0917)
Subsystem of Gut microbiome atlas model msp_0917, a genome-scale metabolic model of unclassified Clostridiales 5 (metagenomic species pangenome msp_0917). It holds 5 reactions.
The model file names no subsystems; reactions are grouped by the subsystem or pathway that their identifiers have in BiGG, VMH, KEGG or MetaCyc, so a group may be only a fragment of its pathway.

1. Carbonic acid hydro-lyase, EC 4.2.1.1
   H+ + H2CO3 <-> H2O + CO2  (cytosol)

2. Ammonia:(acceptor) oxidoreductase, EC 1.7.1.10, 1.7.99.1
   NADH + 2 H+ + Hydroxylamine -> H2O + NAD + NH3  (cytosol)

3. ATP:carbamate phosphotransferase, EC 2.7.2.2
   ADP + Carbamoylphosphate -> ATP + H+ + Carbamate  (cytosol)

4. Ferrocytochrome-c:oxygen oxidoreductase, EC 1.7.2.1
   2 H+ + Nitrite + Cytochrome c2+ -> H2O + Cytochrome c3+ + NO  (cytosol)

5. ammonia:ferricytochrome-c oxidoreductase, EC 1.7.2.2
   2 H2O + NH3 + 6 Cytochrome c3+ -> 8 H+ + Nitrite + 6 Cytochrome c2+  (cytosol)